One subsystem of EMBL GEMs Endozoicomonas numazuensis DSM 25634, a genome-scale metabolic model of Endozoicomonas numazuensis DSM 25634: 71 reactions and 85 genes.
The model file names no subsystems; reactions are grouped by the subsystem or pathway that their identifiers have in BiGG, VMH, KEGG or MetaCyc, so a group may be only a fragment of its pathway.

1. 2  hydroxymethyl phenol transport inout via proton symport
   H+ [extracellular space] + 2 Hydroxymethyl phenol [extracellular space] <-> H+ [cytosol] + 2 Hydroxymethyl phenol [cytosol]

2. 2 Phosphoglycolate transport inout via proton symport
   H+ [extracellular space] + 2-Phosphoglycolate [extracellular space] <-> 2-Phosphoglycolate [cytosol] + H+ [cytosol]

3. 4-hydroxy-L-threonine transport
   4-Hydroxy-L-threonine [extracellular space] <-> 4-Hydroxy-L-threonine [periplasm]
   Genes: WP_034833308.1 or WP_034842427.1 or WP_051786522.1

4. N-Acetyl-D-glucosamine transport via PEP:Pyr PTS
   Phosphoenolpyruvate [cytosol] + N-Acetyl-D-glucosamine [extracellular space] -> N-Acetyl-D-glucosamine 6-phosphate [cytosol] + Pyruvate [cytosol]
   Genes: (WP_034832672.1 and WP_034835877.1 and WP_034837669.1) or (WP_034837665.1 and WP_034837669.1 and WP_034837673.1) or (WP_034837647.1 and WP_034837653.1 and WP_034837665.1 and WP_034837673.1)

5. Acetoin efflux  via ABC system
   ATP [cytosol] + H2O [cytosol] + R Acetoin [cytosol] -> ADP [cytosol] + H+ [cytosol] + Phosphate [cytosol] + R Acetoin [extracellular space]

6. Adenosine transport in via proton symport
   Adenosine [extracellular space] + H+ [extracellular space] -> Adenosine [cytosol] + H+ [cytosol]
   Genes: WP_034840790.1 or WP_081869853.1

7. Agmatine/putrescine antiporter (periplasm)
   Putrescine [cytosol] + Agmatine [periplasm] <-> Agmatine [cytosol] + Putrescine [periplasm]
   Genes: WP_034832965.1

8. L-arabinose transport via proton symport
   L-Arabinose [extracellular space] + H+ [extracellular space] <-> L-Arabinose [cytosol] + H+ [cytosol]
   Genes: WP_051786123.1

9. L aspartate reversible transport via proton symport
   L-Aspartate [extracellular space] + H+ [extracellular space] <-> L-Aspartate [cytosol] + H+ [cytosol]
   Genes: WP_034839064.1

10. Cadminum transport out via antiport
   Cadmium [cytosol] + H+ [extracellular space] + Potassium [extracellular space] -> H+ [cytosol] + Potassium [cytosol] + Cadmium [extracellular space]

11. L-carnitine transport via ABC system
   ATP [cytosol] + H2O [cytosol] + L-Carnitine [extracellular space] -> ADP [cytosol] + L-Carnitine [cytosol] + H+ [cytosol] + Phosphate [cytosol]

12. Cytosine transport in via proton symport
   Cytosine [extracellular space] + H+ [extracellular space] -> Cytosine [cytosol] + H+ [cytosol]
   Genes: WP_034834608.1 or WP_034842307.1 or WP_081869853.1

13. Copper transport via ABC system, EC 3.6.3.4
   ATP [cytosol] + H2O [cytosol] + Cu2+ [extracellular space] -> ADP [cytosol] + Cu2+ [cytosol] + H+ [cytosol] + Phosphate [cytosol]

14. Cytidine transport in via proton symport
   Cytidine [extracellular space] + H+ [extracellular space] -> Cytidine [cytosol] + H+ [cytosol]
   Genes: WP_034840790.1

15. D-alanine transport via proton symport
   D-Alanine [extracellular space] + H+ [extracellular space] <-> D-Alanine [cytosol] + H+ [cytosol]
   Genes: WP_034839133.1

16. Iron (II) transport via ABC system
   ATP [cytosol] + H2O [cytosol] + Fe2+ [extracellular space] -> ADP [cytosol] + Fe2+ [cytosol] + H+ [cytosol] + Phosphate [cytosol]
   Genes: WP_034832261.1 or WP_034834618.1

17. D-fructose transport via PEP:Pyr PTS
   Phosphoenolpyruvate [cytosol] + D-Fructose [extracellular space] -> D-Fructose 1-phosphate [cytosol] + Pyruvate [cytosol]
   Genes: WP_034832668.1 or WP_034835823.1 or (WP_034835913.1 and WP_034835915.1) or (WP_034836048.1 and WP_034839848.1) or (WP_034832672.1 and WP_034835821.1 and WP_034835877.1) or (WP_034834483.1 and WP_034836048.1 and WP_034837665.1 and WP_034837673.1)

18. D-fructose transport in via proton symport (periplasm)
   D-Fructose [periplasm] + H+ [periplasm] -> D-Fructose [cytosol] + H+ [cytosol]
   Genes: WP_051786078.1

19. Fumarate reversible transport via symport
   Fumarate [extracellular space] + H+ [extracellular space] <-> Fumarate [cytosol] + H+ [cytosol]
   Genes: WP_051785671.1 or WP_051785875.1

20. D-galacturonate transport via proton symport, reversible
   D-Galacturonate [extracellular space] + H+ [extracellular space] <-> D-Galacturonate [cytosol] + H+ [cytosol]
   Genes: WP_034841305.1

21. D-glucose transport via PEP:Pyr PTS
   Phosphoenolpyruvate [cytosol] + D-Glucose [extracellular space] -> D-Glucose 6-phosphate [cytosol] + Pyruvate [cytosol]
   Genes: WP_034837647.1 and WP_034837653.1 and WP_034837665.1 and WP_034837673.1

22. D-glucuronate transport via proton symport, reversible
   D-Glucuronate [extracellular space] + H+ [extracellular space] <-> D-Glucuronate [cytosol] + H+ [cytosol]
   Genes: WP_034841305.1

23. L-glutamate transport via ABC system, EC 3.6.3.21
   ATP [cytosol] + H2O [cytosol] + L-Glutamate [extracellular space] -> ADP [cytosol] + L-Glutamate [cytosol] + H+ [cytosol] + Phosphate [cytosol]
   Genes: WP_034837572.1 and WP_034837574.1

24. L glutamate transport via proton symport  reversible
   L-Glutamate [extracellular space] + H+ [extracellular space] <-> L-Glutamate [cytosol] + H+ [cytosol]
   Genes: WP_034833791.1 or WP_034839064.1

25. Na+/glutamate symport
   L-Glutamate [extracellular space] + Sodium [extracellular space] -> L-Glutamate [cytosol] + Sodium [cytosol]
   Genes: WP_034833791.1 or WP_034839064.1

26. Glycerol 3 phosphate transport in via proton symport
   Glycerol 3-phosphate [extracellular space] + H+ [extracellular space] -> Glycerol 3-phosphate [cytosol] + H+ [cytosol]
   Genes: WP_034837749.1

27. Glycine transport via ABC system
   ATP [cytosol] + H2O [cytosol] + Glycine [periplasm] -> ADP [cytosol] + Glycine [cytosol] + H+ [cytosol] + Phosphate [cytosol]
   Genes: WP_034832588.1 and WP_034834049.1 and WP_081869638.1 and WP_081869639.1

28. Glycine betaine transport via proton symport, reversible
   Glycine betaine [extracellular space] + H+ [extracellular space] <-> Glycine betaine [cytosol] + H+ [cytosol]
   Genes: WP_034834853.1 or WP_034841911.1

29. Glycerol-3-phosphate : phosphate antiporter
   Phosphate [cytosol] + Glycerol 3-phosphate [extracellular space] -> Glycerol 3-phosphate [cytosol] + Phosphate [extracellular space]
   Genes: WP_034837749.1

30. Glycogen transport in
   Glycogen [extracellular space] -> Glycogen [cytosol]

31. Hexadecanoate transport via proton symport
   H+ [extracellular space] + Hexadecanoate (n-C16:0) [extracellular space] -> H+ [cytosol] + Hexadecanoate (n-C16:0) [cytosol]
   Genes: WP_034832581.1

32. Hexadecanoate transport via proton symport
   H+ [periplasm] + Hexadecanoate (n-C16:0) [periplasm] -> H+ [cytosol] + Hexadecanoate (n-C16:0) [cytosol]
   Genes: WP_034832581.1 or WP_034842447.1

33. Mercury transport
   Hg2+ [extracellular space] <-> Hg2+ [cytosol]

34. Hydroquinone transport inout via proton symport
   H+ [extracellular space] + Hydroquinone [extracellular space] <-> H+ [cytosol] + Hydroquinone [cytosol]

35. L isoleucine reversible transport via proton symport
   H+ [extracellular space] + L-Isoleucine [extracellular space] <-> H+ [cytosol] + L-Isoleucine [cytosol]
   Genes: WP_034834721.1

36. Inosine transport in via proton symport
   H+ [extracellular space] + Inosine [extracellular space] -> H+ [cytosol] + Inosine [cytosol]
   Genes: WP_081869853.1

37. Lactose transport via PEP:Pyr PTS
   Phosphoenolpyruvate [cytosol] + Lactose [extracellular space] -> Pyruvate [cytosol] + Lactose-6-phosphate [cytosol]

38. L leucine reversible transport via proton symport
   H+ [extracellular space] + L-Leucine [extracellular space] <-> H+ [cytosol] + L-Leucine [cytosol]
   Genes: WP_034834721.1

39. L-leucine transport in via sodium symport
   L-Leucine [periplasm] + Sodium [periplasm] <-> L-Leucine [cytosol] + Sodium [cytosol]
   Genes: WP_034834721.1

40. Malate HNa lactate antiporter
   L-Lactate [cytosol] + Sodium [cytosol] + 2 H+ [extracellular space] + L-Malate [extracellular space] -> 2 H+ [cytosol] + L-Malate [cytosol] + L-Lactate [extracellular space] + Sodium [extracellular space]
   Genes: WP_034833433.1

41. L malate reversible transport via proton symport
   H+ [extracellular space] + L-Malate [extracellular space] <-> H+ [cytosol] + L-Malate [cytosol]
   Genes: WP_051785671.1 or WP_051785875.1

42. Namalate symporter
   L-Malate [extracellular space] + Sodium [extracellular space] -> L-Malate [cytosol] + Sodium [cytosol]
   Genes: WP_081869989.1

43. Maltose transport via ABC system, EC 3.6.3.19
   ATP [cytosol] + H2O [cytosol] + Maltose [extracellular space] -> ADP [cytosol] + H+ [cytosol] + Maltose [cytosol] + Phosphate [cytosol]
   Genes: WP_034833289.1 and WP_034833291.1 and WP_034833295.1 and WP_034833296.1 and WP_081869720.1

44. Maltohexaose transport via ABC system
   ATP [cytosol] + H2O [cytosol] + Maltohexaose [extracellular space] -> ADP [cytosol] + H+ [cytosol] + Maltohexaose [cytosol] + Phosphate [cytosol]
   Genes: WP_034833289.1 and WP_034833291.1 and WP_034833295.1 and WP_034833296.1 and WP_081869720.1

45. Maltotriose transport via ABC system, EC 3.6.3
   ATP [cytosol] + H2O [cytosol] + Maltotriose [extracellular space] -> ADP [cytosol] + H+ [cytosol] + Maltotriose [cytosol] + Phosphate [cytosol]
   Genes: WP_034833289.1 and WP_034833291.1 and WP_034833295.1 and WP_034833296.1 and WP_081869720.1

46. D-mannose transport via PEP:Pyr PTS
   Phosphoenolpyruvate [cytosol] + D-Mannose [extracellular space] -> D-Mannose 6-phosphate [cytosol] + Pyruvate [cytosol]
   Genes: WP_034835823.1 or (WP_034832672.1 and WP_034835823.1 and WP_034835877.1)

47. L-methionine transport via ABC system
   ATP [cytosol] + H2O [cytosol] + L-Methionine [extracellular space] -> ADP [cytosol] + H+ [cytosol] + L-Methionine [cytosol] + Phosphate [cytosol]
   Genes: WP_034831765.1 and WP_034831767.1 and WP_034831768.1

48. Magnesium transport in/out via permease (no H+)
   Magnesium [extracellular space] -> Magnesium [cytosol]
   Genes: WP_034834073.1

49. Methanesulfonate transport via ABC system
   ATP [cytosol] + H2O [cytosol] + Methanesulfonate [extracellular space] -> ADP [cytosol] + H+ [cytosol] + Methanesulfonate [cytosol] + Phosphate [cytosol]
   Genes: WP_034840075.1 and WP_081869955.1 and WP_081869972.1

50. NADH: quinone oxidoreductas, NQR-type
   4 H+ [cytosol] + Sodium [cytosol] + NADH [cytosol] + Ubiquinone-8 [cytosol] -> NAD+ [cytosol] + Ubiquinol-8 [cytosol] + 3 H+ [periplasm] + Sodium [periplasm]
   Genes: WP_034842374.1 and WP_034842376.1 and WP_034842378.1 and WP_034842381.1 and WP_034842382.1 and WP_034842385.1

51. Sodium proton antiporter (H:NA is 2)
   Sodium [cytosol] + 2 H+ [extracellular space] -> 2 H+ [cytosol] + Sodium [extracellular space]
   Genes: WP_034835679.1 or WP_051785723.1

52. Ammonia ireversible transport (periplasm)
   H+ [periplasm] + Ammonium [periplasm] -> H+ [cytosol] + Ammonium [cytosol]
   Genes: WP_034841858.1 or WP_081869733.1

53. Nickel transport via ABC system, EC 3.6.3.24
   ATP [cytosol] + H2O [cytosol] + Nickel [extracellular space] -> ADP [cytosol] + H+ [cytosol] + Nickel [cytosol] + Phosphate [cytosol]

54. Octadecanoate transport via proton symport
   H+ [extracellular space] + Octadecanoate (n-C18:0) [extracellular space] -> H+ [cytosol] + Octadecanoate (n-C18:0) [cytosol]
   Genes: WP_034832581.1

55. Octadecanoate transport via proton symport
   H+ [periplasm] + Octadecanoate (n-C18:0) [periplasm] -> H+ [cytosol] + Octadecanoate (n-C18:0) [cytosol]
   Genes: WP_034831826.1

56. Octadecenoate transport via proton symport
   H+ [periplasm] + Octadecenoate (n-C18:1) [periplasm] -> H+ [cytosol] + Octadecenoate (n-C18:1) [cytosol]
   Genes: WP_034831826.1

57. Phosphate transport via ABC system, EC 3.6.3.27
   ATP [cytosol] + H2O [cytosol] + Phosphate [extracellular space] -> ADP [cytosol] + H+ [cytosol] + 2 Phosphate [cytosol]
   Genes: WP_034832596.1 and WP_081869642.1 and WP_081869713.1 and WP_081869714.1

58. Phosphate transport in/out via three Na+ symporter
   3 Sodium [extracellular space] + Phosphate [extracellular space] -> 3 Sodium [cytosol] + Phosphate [cytosol]
   Genes: WP_081869731.1

59. D-ribose transport via ABC system, EC 3.6.3.17
   ATP [cytosol] + H2O [cytosol] + D-Ribose [extracellular space] -> ADP [cytosol] + H+ [cytosol] + Phosphate [cytosol] + D-Ribose [cytosol]
   Genes: WP_034840521.1 and WP_051786407.1 and WP_081869958.1 and WP_081869974.1

60. L serine reversible transport via proton symport
   H+ [extracellular space] + L-Serine [extracellular space] <-> H+ [cytosol] + L-Serine [cytosol]
   Genes: WP_034832215.1

61. Sulfate transport in via proton symport
   H+ [extracellular space] + Sulfate [extracellular space] -> H+ [cytosol] + Sulfate [cytosol]
   Genes: WP_034836045.1

62. Sulfur diffusion
   Sulfur [extracellular space] <-> Sulfur [cytosol]
   Genes: none (spontaneous)

63. Succinate efflux via proton symport
   H+ [cytosol] + Succinate [cytosol] -> H+ [extracellular space] + Succinate [extracellular space]
   Genes: WP_034841976.1

64. Taurine transport via ABC system, EC 3.6.3.36
   ATP [cytosol] + H2O [cytosol] + Taurine [extracellular space] -> ADP [cytosol] + H+ [cytosol] + Phosphate [cytosol] + Taurine [cytosol]
   Genes: WP_034840075.1 and WP_081869955.1 and WP_081869972.1

65. Thymidine transport in via proton symport
   H+ [extracellular space] + Thymidine [extracellular space] -> H+ [cytosol] + Thymidine [cytosol]
   Genes: WP_034840790.1

66. Tetradecanoate transport via proton symport
   H+ [extracellular space] + Tetradecanoate (n-C14:0) [extracellular space] -> H+ [cytosol] + Tetradecanoate (n-C14:0) [cytosol]
   Genes: WP_034832581.1

67. L tyrosine reversible transport via proton symport
   H+ [extracellular space] + L-Tyrosine [extracellular space] <-> H+ [cytosol] + L-Tyrosine [cytosol]
   Genes: WP_081869632.1

68. Uracil transport in via proton symport
   H+ [extracellular space] + Uracil [extracellular space] -> H+ [cytosol] + Uracil [cytosol]
   Genes: WP_034832209.1

69. L valine reversible transport via proton symport
   H+ [extracellular space] + L-Valine [extracellular space] <-> H+ [cytosol] + L-Valine [cytosol]
   Genes: WP_034834721.1

70. Formate transport in via proton symport
   Formate [extracellular space] + H+ [extracellular space] -> Formate [cytosol] + H+ [cytosol]
   Genes: WP_034833208.1

71. Formate transport via diffusion
   Formate [cytosol] -> Formate [extracellular space]
   Genes: WP_034833208.1

Genes: WP_034833308.1, WP_034842427.1, WP_051786522.1, WP_034832672.1, WP_034835877.1, WP_034837669.1, WP_034837665.1, WP_034837673.1, WP_034837647.1, WP_034837653.1, WP_034840790.1, WP_081869853.1, WP_034832965.1, WP_051786123.1, WP_034839064.1, WP_034834608.1, WP_034842307.1, WP_034839133.1, WP_034832261.1, WP_034834618.1, WP_034833208.1, WP_034832668.1, WP_034835823.1, WP_034835913.1, WP_034835915.1, WP_034836048.1, WP_034839848.1, WP_034835821.1, WP_034834483.1, WP_051786078.1, WP_051785671.1, WP_051785875.1, WP_034841305.1, WP_034837572.1, WP_034837574.1, WP_034833791.1, WP_034837749.1, WP_034832588.1, WP_034834049.1, WP_081869638.1, WP_081869639.1, WP_034834853.1, WP_034841911.1, WP_034832581.1, WP_034842447.1, WP_034834721.1, WP_034833433.1, WP_081869989.1, WP_034833289.1, WP_034833291.1, WP_034833295.1, WP_034833296.1, WP_081869720.1, WP_034831765.1, WP_034831767.1, WP_034831768.1, WP_034834073.1, WP_034840075.1, WP_081869955.1, WP_081869972.1, WP_034842374.1, WP_034842376.1, WP_034842378.1, WP_034842381.1, WP_034842382.1, WP_034842385.1, WP_034835679.1, WP_051785723.1, WP_034841858.1, WP_081869733.1, WP_034831826.1, WP_034832596.1, WP_081869642.1, WP_081869713.1, WP_081869714.1, WP_081869731.1, WP_034840521.1, WP_051786407.1, WP_081869958.1, WP_081869974.1, WP_034832215.1, WP_034836045.1, WP_034841976.1, WP_081869632.1, WP_034832209.1

Subsystem: Transport